Pathway: Cobalamin transport and metabolism - Bacillus pumilus SAFR-032
KEGG pathway bpu04980
Organism: Bacillus pumilus SAFR-032 (Prokaryotes > Bacteria > Bacilli > Bacillus)
Genes are placed on KEGG's reference pathway by orthology. The organism may not use every step.
Class: Organismal Systems > Digestive system

Interactions and regulation (reference wiring, genes placed by orthology)
  BPUM_2969 [MMAB] activates Cob(II)alamin by binding.

Genes
  BPUM_2969: cobalamin adenosyltransferase [K00798; EC 2.5.1.17]
  BPUM_1026: methionine synthase [K00548; EC 2.1.1.13]
